Organism: Sphingosinicella soli. Proteins placed by automatic annotation (unreviewed entries).

Sub-pathway: isopentenyl diphosphate from 1-deoxy-D-xylulose 5-phosphate
Step 1 of 6: 1-deoxy-D-xylulose-5-phosphate reductoisomerase (EC 1.1.1.267). Genes: dxr (GGQ98_000177, A0A7W7F4S4)
  2-C-methyl-D-erythritol 4-phosphate + NADP(+) = 1-deoxy-D-xylulose 5-phosphate + NADPH + H(+) [RHEA:13717]
Step 3 of 6: 4-(cytidine 5'-diphospho)-2-C-methyl-D-erythritol kinase (EC 2.7.1.148). Genes: ispE (GGQ98_000186, A0A7W7B082)
  4-CDP-2-C-methyl-D-erythritol + ATP = 4-CDP-2-C-methyl-D-erythritol 2-phosphate + ADP + H(+) [RHEA:18437]
Step 4 of 6: 2-C-methyl-D-erythritol 2,4-cyclodiphosphate synthase (EC 4.6.1.12); 2-C-methyl-D-erythritol 4-phosphate cytidylyltransferase (EC 2.7.7.60). Genes: ispDF (GGQ98_000134, A0A7W7F7D4)
  4-CDP-2-C-methyl-D-erythritol 2-phosphate = 2-C-methyl-D-erythritol 2,4-cyclic diphosphate + CMP [RHEA:23864]
  2-C-methyl-D-erythritol 4-phosphate + CTP + H(+) = 4-CDP-2-C-methyl-D-erythritol + diphosphate [RHEA:13429]
Step 5 of 6: (E)-4-hydroxy-3-methylbut-2-enyl-diphosphate synthase (flavodoxin) (EC 1.17.7.3). Genes: ispG (GGQ98_003194, A0A7W7B5P1)
  (2E)-4-hydroxy-3-methylbut-2-enyl diphosphate + oxidized [flavodoxin] + H2O + 2 H(+) = 2-C-methyl-D-erythritol 2,4-cyclic diphosphate + reduced [flavodoxin] [RHEA:43604]
Step 6 of 6: 4-hydroxy-3-methylbut-2-enyl diphosphate reductase (EC 1.17.7.4). Genes: ispH (GGQ98_000614, A0A7W7F5U2)
  dimethylallyl diphosphate + 2 oxidized [2Fe-2S]-[ferredoxin] + H2O = (2E)-4-hydroxy-3-methylbut-2-enyl diphosphate + 2 reduced [2Fe-2S]-[ferredoxin] + 2 H(+) [RHEA:24825]
  isopentenyl diphosphate + 2 oxidized [2Fe-2S]-[ferredoxin] + H2O = (2E)-4-hydroxy-3-methylbut-2-enyl diphosphate + 2 reduced [2Fe-2S]-[ferredoxin] + 2 H(+) [RHEA:24488]

Pathway: isopentenyl diphosphate biosynthesis via DXP pathway (isoprenoid biosynthesis) in Sphingosinicella soli.
